Organism: Botrytis elliptica. Proteins placed by automatic annotation (unreviewed entries).

Other members. Genes: BELL_0053g00140 (A0A4Z1JZ66), BELL_0230g00110 (A0A4Z1K1N4)

Pathway: selenocysteinyl-tRNA(Sec) biosynthesis (aminoacyl-trna biosynthesis) in Botrytis elliptica.
